Organism: Sequoiadendron giganteum
Source: MapMan bin assignment (PLAZA 5.0)

Genes assigned to this bin (1):
- SEGI_37211

MapMan bin: Cytoskeleton organisation > microtubular network > Kinesin microtubule-based motor protein activities > motor protein (Kinesin-6)
Identifier: 20.1.3.5
Parent bin: Cytoskeleton organisation > microtubular network > Kinesin microtubule-based motor protein activities
